A KEGG organism pathway
Organism: Acetobacter aceti (Prokaryotes > Bacteria > Alphaproteobacteria > Acetobacter)
Projected from a reference pathway through KEGG orthologs, so not all of it need apply to this organism.

Reaction sequence 1:
Step 1: Glycerone phosphate <=> D-Glyceraldehyde 3-phosphate. D-Glyceraldehyde 3-phosphate <=> Glycerone phosphate (R01015, EC 5.3.1.1). Catalysed by triosephosphate isomerase (TIM): A0U92_05000.
Step 2: D-Glyceraldehyde 3-phosphate <=> 3-Phospho-D-glyceroyl phosphate. D-Glyceraldehyde 3-phosphate + Orthophosphate + NAD+ <=> 3-Phospho-D-glyceroyl phosphate + NADH + H+ (R01061, EC 1.2.1.12). Catalysed by glyceraldehyde 3-phosphate dehydrogenase (phosphorylating): gapA (A0U92_02035).
Step 3: 3-Phospho-D-glyceroyl phosphate <=> 3-Phospho-D-glycerate. ATP + 3-Phospho-D-glycerate <=> ADP + 3-Phospho-D-glyceroyl phosphate (R01512, EC 2.7.2.3). Catalysed by phosphoglycerate kinase: pgk (A0U92_02030).
Step 4: 3-Phospho-D-glycerate <=> 2-Phospho-D-glycerate. 2-Phospho-D-glycerate <=> 3-Phospho-D-glycerate (R01518, EC 5.4.2.12). Catalysed by 2,3-bisphosphoglycerate-independent phosphoglycerate mutase: A0U92_08130.
Step 5: 2-Phospho-D-glycerate <=> Phosphoenolpyruvate. 2-Phospho-D-glycerate <=> Phosphoenolpyruvate + H2O (R00658, EC 4.2.1.11). Catalysed by enolase 1/2/3: eno (A0U92_01545).
Step 6: Phosphoenolpyruvate => Pyruvate. ATP + Pyruvate <=> ADP + Phosphoenolpyruvate (R00200, EC 2.7.1.40). Catalysed by pyruvate kinase: A0U92_01245.

Reaction sequence 2:
Step 1: Pyruvate + Thiamin diphosphate => 2-(alpha-Hydroxyethyl)thiamine diphosphate. Pyruvate + Thiamin diphosphate <=> 2-(alpha-Hydroxyethyl)thiamine diphosphate + CO2 (R00014, EC 1.2.4.1, 4.1.1.1). Catalysed by pyruvate dehydrogenase E1 component subunit alpha: A0U92_07020; pyruvate dehydrogenase E1 component subunit beta: A0U92_07025; pyruvate decarboxylase: A0U92_04655.
Step 2: 2-(alpha-Hydroxyethyl)thiamine diphosphate + Enzyme N6-(lipoyl)lysine <=> [Dihydrolipoyllysine-residue acetyltransferase] S-acetyldihydrolipoyllysine + Thiamin diphosphate (R03270, EC 1.2.4.1). Catalysed by pyruvate dehydrogenase E1 component subunit alpha: A0U92_07020; pyruvate dehydrogenase E1 component subunit beta: A0U92_07025.
Step 3: [Dihydrolipoyllysine-residue acetyltransferase] S-acetyldihydrolipoyllysine <=> Acetyl-CoA + Enzyme N6-(dihydrolipoyl)lysine. Acetyl-CoA + Enzyme N6-(dihydrolipoyl)lysine <=> CoA + [Dihydrolipoyllysine-residue acetyltransferase] S-acetyldihydrolipoyllysine (R02569, EC 2.3.1.12). Catalysed by pyruvate dehydrogenase E2 component (dihydrolipoyllysine-residue acetyltransferase): A0U92_07030, A0U92_00060.
* Alternative to steps 1-3: Pyruvate => Acetyl-CoA. Pyruvate + CoA + NAD+ <=> Acetyl-CoA + CO2 + NADH + H+ (R00209, EC 1.2.1.104). Catalysed by pyruvate dehydrogenase E1 component subunit alpha: A0U92_07020; pyruvate dehydrogenase E1 component subunit beta: A0U92_07025; dihydrolipoyl dehydrogenase: A0U92_07035, A0U92_01325; pyruvate dehydrogenase E2 component (dihydrolipoyllysine-residue acetyltransferase): A0U92_07030, A0U92_00060.
Step 4: Enzyme N6-(dihydrolipoyl)lysine <=> Enzyme N6-(lipoyl)lysine. Enzyme N6-(dihydrolipoyl)lysine + NAD+ <=> Enzyme N6-(lipoyl)lysine + NADH + H+ (R07618, EC 1.8.1.4). Catalysed by dihydrolipoyl dehydrogenase: A0U92_07035, A0U92_01325.

Reaction sequence 3 (genes listed for only part of it):
Step 1: alpha-D-Glucose => alpha-D-Glucose 6-phosphate. ATP + alpha-D-Glucose <=> ADP + alpha-D-Glucose 6-phosphate (R01786, EC 2.7.1.2). Catalysed by glucokinase: A0U92_06500.
Step 2: alpha-D-Glucose 6-phosphate <=> D-Fructose 6-phosphate (R13199, EC 5.3.1.9). Catalysed by transaldolase / glucose-6-phosphate isomerase: A0U92_11630.
Step 3: D-Fructose 6-phosphate => D-Fructose 1,6-bisphosphate. Reaction R00756 or R05805. No gene is listed for this step.
Step 4: D-Fructose 1,6-bisphosphate <=> Glycerone phosphate + D-Glyceraldehyde 3-phosphate (R01068, EC 4.1.2.13). Catalysed by fructose-bisphosphate aldolase, class I: A0U92_04650.
Step 5: Glycerone phosphate <=> D-Glyceraldehyde 3-phosphate. Reaction R01015 (A0U92_05000), as in step 1 of reaction sequence 1.
Step 6: D-Glyceraldehyde 3-phosphate <=> 3-Phospho-D-glyceroyl phosphate. Reaction R01061 (gapA), as in step 2 of reaction sequence 1.
Step 7: 3-Phospho-D-glyceroyl phosphate <=> 3-Phospho-D-glycerate. Reaction R01512 (pgk), as in step 3 of reaction sequence 1.
Step 8: 3-Phospho-D-glycerate <=> 2-Phospho-D-glycerate. Reaction R01518 (A0U92_08130), as in step 4 of reaction sequence 1.
Step 9: 2-Phospho-D-glycerate <=> Phosphoenolpyruvate. Reaction R00658 (eno), as in step 5 of reaction sequence 1.
Step 10: Phosphoenolpyruvate => Pyruvate. Reaction R00200 (A0U92_01245), as in step 6 of reaction sequence 1.

Further reactions:
* D-Fructose 1,6-bisphosphate => D-Fructose 6-phosphate. D-Fructose 1,6-bisphosphate + H2O <=> D-Fructose 6-phosphate + Orthophosphate (R00762, EC 3.1.3.11). Catalysed by fructose-1,6-bisphosphatase II / sedoheptulose-1,7-bisphosphatase: glpX (A0U92_07675).
* alpha-D-Glucose <=> beta-D-Glucose (R01602, EC 5.1.3.3). Catalysed by aldose 1-epimerase: A0U92_03335.
* beta-D-Glucose => beta-D-Glucose 6-phosphate. ATP + beta-D-Glucose <=> ADP + beta-D-Glucose 6-phosphate (R01600, EC 2.7.1.2). Catalysed by glucokinase: A0U92_06500.
* alpha-D-Glucose 6-phosphate <=> beta-D-Glucose 6-phosphate (R02739, EC 5.3.1.9). Catalysed by transaldolase / glucose-6-phosphate isomerase: A0U92_11630.
* alpha-D-Glucose 6-phosphate <=> beta-D-Fructose 6-phosphate (R02740, EC 5.3.1.9). Catalysed by transaldolase / glucose-6-phosphate isomerase: A0U92_11630.
* Pyruvate <=> Phosphoenolpyruvate. ATP + Pyruvate + Orthophosphate <=> AMP + Phosphoenolpyruvate + Diphosphate (R00206, EC 2.7.9.1). Catalysed by pyruvate, orthophosphate dikinase: A0U92_03950.
* Acetate => Acetyl-CoA. ATP + Acetate + CoA <=> AMP + Diphosphate + Acetyl-CoA (R00235, EC 6.2.1.1). Catalysed by acetyl-CoA synthetase: A0U92_03015, A0U92_06760.
* 2-(alpha-Hydroxyethyl)thiamine diphosphate => Acetaldehyde. Acetaldehyde + Thiamin diphosphate <=> 2-(alpha-Hydroxyethyl)thiamine diphosphate (R00755, EC 4.1.1.1). Catalysed by pyruvate decarboxylase: A0U92_04655.
* Acetaldehyde <=> Acetate. Acetaldehyde + NADP+ + H2O <=> Acetate + NADPH + H+ (R00711, EC 1.2.1.-). Catalysed by aldehyde dehydrogenase: A0U92_12420.
* Ethanol <=> Acetaldehyde. Ethanol + NAD+ <=> Acetaldehyde + NADH + H+ (R00754, EC 1.1.1.1). Catalysed by S-(hydroxymethyl)glutathione dehydrogenase / alcohol dehydrogenase: A0U92_04530; alcohol dehydrogenase, propanol-preferring: A0U92_05840, A0U92_07920, A0U92_02260.
* Ethanol <=> Acetaldehyde. Ethanol + 2 Ferricytochrome c <=> 2 Ferrocytochrome c + Acetaldehyde + 2 H+ (R05198, EC 1.1.2.8). Catalysed by alcohol dehydrogenase (cytochrome c): A0U92_15830.
* Ethanol => Acetaldehyde. Ethanol + Ubiquinone <=> Acetaldehyde + Ubiquinol (R09479, EC 1.1.5.5). Catalysed by alcohol dehydrogenase (quinone), dehydrogenase subunit: A0U92_12090; alcohol dehydrogenase (quinone), cytochrome c subunit: A0U92_12095, A0U92_13970, A0U92_15155.

Name of this pathway: Glycolysis / Gluconeogenesis - Acetobacter aceti
KEGG pathway aace00010
Class: Metabolism > Carbohydrate metabolism

Glycolysis is the process of converting glucose into pyruvate and generating small amounts of ATP (energy) and NADH (reducing power). It is a central pathway that produces important precursor metabolites: six-carbon compounds of glucose-6P and fructose-6P and three-carbon compounds of glycerone-P, glyceraldehyde-3P, glycerate-3P, phosphoenolpyruvate, and pyruvate. Acetyl-CoA, another important precursor metabolite, is produced by oxidative decarboxylation of pyruvate. When the enzyme genes of this pathway are examined in completely sequenced genomes, the reaction steps of three-carbon compounds from glycerone-P to pyruvate form a conserved core module, which is found in almost all organisms and which sometimes contains operon structures in bacterial genomes. Gluconeogenesis is a synthesis pathway of glucose from noncarbohydrate precursors. It is essentially a reversal of glycolysis with minor variations of alternative paths.

Modules complete in this genome:
* Glycolysis, core module involving three-carbon compounds (M00002)
* Pyruvate oxidation, pyruvate => acetyl-CoA (M00307)
